AGORA2 Oligella urethralis DSM 7531: Fatty acid oxidation
Organism: Oligella urethralis DSM 7531
8 reactions and 7 genes.
Reactions are grouped by the subsystem they have in other AGORA2 strains.

reaction | equation | compartment | EC | gene rule | PMID
acetyl-CoA C-acyltransferase (butanoyl-CoA) (r) | Acetyl-CoA + Butanoyl-CoA <=> 3-Oxohexanoyl-CoA + CoA | cytoplasm | 2.3.1.16 | A3GA_RS0100085 or A3GA_RS0109360 or A3GA_RS0107015 or A3GA_RS0107015 or A3GA_RS0109780 or A3GA_RS0109360 | -
acetyl-CoA C-acyltransferase (hexanoyl-CoA) (r) | Acetyl-CoA + Hexanoyl-CoA (n-C6:0CoA) <=> 3-Oxooctanoyl-CoA + CoA | cytoplasm | 2.3.1.16 | A3GA_RS0109360 or A3GA_RS0100085 or A3GA_RS0107015 | -
acetyl-CoA C-acyltransferase (octanoyl-CoA) (r) | Acetyl-CoA + Octanoyl-CoA (n-C8:0CoA) <=> 3-Oxodecanoyl-CoA + CoA | cytoplasm | 2.3.1.16 | A3GA_RS0107015 or A3GA_RS0109360 or A3GA_RS0100085 | -
acetyl-CoA C-acyltransferase (decanoyl-CoA) (r) | Acetyl-CoA + Decanoyl-CoA (n-C10:0CoA) <=> 3-Oxododecanoyl-CoA + CoA | cytoplasm | 2.3.1.16 | A3GA_RS0109360 or A3GA_RS0100085 or A3GA_RS0107015 | -
acetyl-CoA C-acyltransferase (dodecanoyl-CoA) (r) | Acetyl-CoA + Dodecanoyl-CoA (n-C12:0CoA) <=> 3-Oxotetradecanoyl-CoA + CoA | cytoplasm | 2.3.1.16 | A3GA_RS0107015 or A3GA_RS0109360 or A3GA_RS0100085 | -
acetyl-CoA C-acyltransferase (tetradecanoyl-CoA) (r) | Acetyl-CoA + Tetradecanoyl-CoA (n-C14:0CoA) <=> 3-oxopalmitoyl-CoA(4-) + CoA | cytoplasm | 2.3.1.16 | A3GA_RS0107015 or A3GA_RS0100085 or A3GA_RS0109360 | -
Acetyl Coenzyme A Acp Transacylase | acyl carrier protein + Acetyl-CoA <=> Acetyl-ACP + CoA | cytoplasm | 2.3.1.38 | A3GA_RS0105650 and A3GA_RS0105630 | -
Malonyl Coenzyme A-Acp Transacylase | acyl carrier protein + Malonyl-CoA <=> CoA + Malonyl-[acyl-carrier protein] | cytoplasm | 2.3.1.85 | A3GA_RS0105645 | -

Genes: A3GA_RS0100085, A3GA_RS0109360, A3GA_RS0107015, A3GA_RS0109780, A3GA_RS0105650, A3GA_RS0105630, A3GA_RS0105645